Cellular respiration > glycolysis > cytosolic glycolysis > phosphoglycerate kinase
Glycine max, MapMan bin assignment (MapMan store resource 533)

Identifier: 2.1.1.5
Parent bin: Cellular respiration > glycolysis > cytosolic glycolysis

Genes assigned to this bin (2):
- LOC100796458 (phosphoglycerate kinase)
- LOC100802480 (phosphoglycerate kinase, cytosolic)
